Organism: Poecilia mexicana. Proteins placed by automatic annotation (unreviewed entries).

Member: NAD(P)H oxidase (H2O2-forming) (EC 1.6.3.1). Genes: ENSPMEG00000017283.1 (A0A3B3XHQ7)
  NADPH + O2 + H(+) = H2O2 + NADP(+) [RHEA:11260]
  NADH + O2 + H(+) = H2O2 + NAD(+) [RHEA:11264]

Pathway: thyroid hormone biosynthesis (hormone biosynthesis) in Poecilia mexicana.
